Organism: Castellaniella defragrans 65Phen. Proteins placed by automatic annotation (unreviewed entries).

Sub-pathway: 7,8-dihydroneopterin triphosphate from GTP
Step 1 of 1: GTP cyclohydrolase I (EC 3.5.4.16). Genes: folE2 (BN940_04241, W8X2P8), folE2 (BN940_07846, W8X379), folE2 (BN940_12606, W8X4Q4)
  GTP + H2O = 7,8-dihydroneopterin 3'-triphosphate + formate + H(+) [RHEA:17473]

Pathway: 7,8-dihydroneopterin triphosphate biosynthesis (cofactor biosynthesis) in Castellaniella defragrans 65Phen.
